Cationic antimicrobial peptide (CAMP) resistance - Brachyspira hampsonii
KEGG pathway bhp01503
Organism: Brachyspira hampsonii (Prokaryotes > Bacteria > Spirochaetota > Brachyspira)
The steps and any description are KEGG's general ones. This genome's genes are matched to them by orthology.
Class: Human Diseases > Drug resistance: antimicrobial

[Interactions and regulation (reference wiring, genes placed by orthology)]
BHAMNSH16_08750 [acrA] binds BHAMNSH16_04565 [acrB]/BHAMNSH16_08755 [acrB]/BHAMNSH16_09410 [acrB].
The complex of BHAMNSH16_08750 [acrA] + BHAMNSH16_04565 [acrB]/BHAMNSH16_08755 [acrB]/BHAMNSH16_09410 [acrB] binds BHAMNSH16_00075 [tolC]/BHAMNSH16_05160 [tolC]/BHAMNSH16_08745 [tolC].
BHAMNSH16_05330 [lpxA] activates KDO2-lipid A.

[Genes]
BHAMNSH16_11330: N-acetylmuramoyl-L-alanine amidase [K01448; EC 3.5.1.28]
BHAMNSH16_09245: peptidase [K04771; EC 3.4.21.107]
BHAMNSH16_08750: efflux transporter periplasmic adaptor subunit [K03585]
BHAMNSH16_04565: multidrug transporter [K18138]
BHAMNSH16_08755: multidrug transporter [K18138]
BHAMNSH16_09410: multidrug transporter [K18138]
BHAMNSH16_00075: multidrug transporter [K12340]
BHAMNSH16_05160: transporter [K12340]
BHAMNSH16_08745: hypothetical protein [K12340]
BHAMNSH16_05330: acyl-[acyl-carrier-protein]--UDP-N-acetylglucosamine O-acyltransferase [K00677; EC 2.3.1.129]
